# Oropetium_20150105_16988 targets (part 3 of 4)

Organism: Oropetium thomaeum
Source: PlantRegMap
Method: promoter scan with the factor's binding motif, no further support

Genes with the motif in their promoter, continued:
Oropetium_20150105_14867, Oropetium_20150105_14868, Oropetium_20150105_14869, Oropetium_20150105_14870, Oropetium_20150105_14882, Oropetium_20150105_14889, Oropetium_20150105_14895, Oropetium_20150105_14898, Oropetium_20150105_14900, Oropetium_20150105_14911, Oropetium_20150105_14918, Oropetium_20150105_14921, Oropetium_20150105_14930, Oropetium_20150105_14938, Oropetium_20150105_14945, Oropetium_20150105_14956, Oropetium_20150105_14960, Oropetium_20150105_14973, Oropetium_20150105_14978, Oropetium_20150105_14999, Oropetium_20150105_15006, Oropetium_20150105_15008, Oropetium_20150105_15025, Oropetium_20150105_15028, Oropetium_20150105_15029,
Oropetium_20150105_15038, Oropetium_20150105_15041, Oropetium_20150105_15042, Oropetium_20150105_15046, Oropetium_20150105_15061, Oropetium_20150105_15079, Oropetium_20150105_15083, Oropetium_20150105_15084, Oropetium_20150105_15089, Oropetium_20150105_15090, Oropetium_20150105_15117, Oropetium_20150105_15129, Oropetium_20150105_15155, Oropetium_20150105_15170, Oropetium_20150105_15174, Oropetium_20150105_15177, Oropetium_20150105_15184, Oropetium_20150105_15186, Oropetium_20150105_15193, Oropetium_20150105_15197, Oropetium_20150105_15199, Oropetium_20150105_15213, Oropetium_20150105_15215, Oropetium_20150105_15217, Oropetium_20150105_15218,
Oropetium_20150105_15219, Oropetium_20150105_15221, Oropetium_20150105_15222, Oropetium_20150105_15235, Oropetium_20150105_15249, Oropetium_20150105_15256, Oropetium_20150105_15257, Oropetium_20150105_15260, Oropetium_20150105_15274, Oropetium_20150105_15304, Oropetium_20150105_15306, Oropetium_20150105_15312, Oropetium_20150105_15313, Oropetium_20150105_15315, Oropetium_20150105_15328, Oropetium_20150105_15329, Oropetium_20150105_15334, Oropetium_20150105_15335, Oropetium_20150105_15340, Oropetium_20150105_15346, Oropetium_20150105_15355, Oropetium_20150105_15372, Oropetium_20150105_15383, Oropetium_20150105_15384, Oropetium_20150105_15386,
Oropetium_20150105_15388, Oropetium_20150105_15393, Oropetium_20150105_15394, Oropetium_20150105_15395, Oropetium_20150105_15396, Oropetium_20150105_15397, Oropetium_20150105_15399, Oropetium_20150105_15401, Oropetium_20150105_15406, Oropetium_20150105_15418, Oropetium_20150105_15453, Oropetium_20150105_15457, Oropetium_20150105_15473, Oropetium_20150105_15475, Oropetium_20150105_15480, Oropetium_20150105_15482, Oropetium_20150105_15483, Oropetium_20150105_15504, Oropetium_20150105_15514, Oropetium_20150105_15520, Oropetium_20150105_15527, Oropetium_20150105_15529, Oropetium_20150105_15530, Oropetium_20150105_15531, Oropetium_20150105_15545,
Oropetium_20150105_15558, Oropetium_20150105_15560, Oropetium_20150105_15564, Oropetium_20150105_15572, Oropetium_20150105_15580, Oropetium_20150105_15584, Oropetium_20150105_15596, Oropetium_20150105_15598, Oropetium_20150105_15603, Oropetium_20150105_15608, Oropetium_20150105_15621, Oropetium_20150105_15631, Oropetium_20150105_15634, Oropetium_20150105_15635, Oropetium_20150105_15650, Oropetium_20150105_15656, Oropetium_20150105_15666, Oropetium_20150105_15671, Oropetium_20150105_15679, Oropetium_20150105_15685, Oropetium_20150105_15701, Oropetium_20150105_15718, Oropetium_20150105_15720, Oropetium_20150105_15731, Oropetium_20150105_15732,
Oropetium_20150105_15737, Oropetium_20150105_15750, Oropetium_20150105_15752, Oropetium_20150105_15761, Oropetium_20150105_15766, Oropetium_20150105_15776, Oropetium_20150105_15782, Oropetium_20150105_15792, Oropetium_20150105_15800, Oropetium_20150105_15806, Oropetium_20150105_15817, Oropetium_20150105_15819, Oropetium_20150105_15820, Oropetium_20150105_15828, Oropetium_20150105_15829, Oropetium_20150105_15836, Oropetium_20150105_15838, Oropetium_20150105_15858, Oropetium_20150105_15867, Oropetium_20150105_15870, Oropetium_20150105_15872, Oropetium_20150105_15873, Oropetium_20150105_15885, Oropetium_20150105_15886, Oropetium_20150105_15894,
Oropetium_20150105_15921, Oropetium_20150105_15934, Oropetium_20150105_15953, Oropetium_20150105_15955, Oropetium_20150105_15958, Oropetium_20150105_15967, Oropetium_20150105_15968, Oropetium_20150105_15972, Oropetium_20150105_15981, Oropetium_20150105_15993, Oropetium_20150105_16019, Oropetium_20150105_16020, Oropetium_20150105_16040, Oropetium_20150105_16043, Oropetium_20150105_16077, Oropetium_20150105_16109, Oropetium_20150105_16111, Oropetium_20150105_16126, Oropetium_20150105_16131, Oropetium_20150105_16132, Oropetium_20150105_16153, Oropetium_20150105_16154, Oropetium_20150105_16160, Oropetium_20150105_16163, Oropetium_20150105_16165,
Oropetium_20150105_16172, Oropetium_20150105_16173, Oropetium_20150105_16182, Oropetium_20150105_16190, Oropetium_20150105_16193, Oropetium_20150105_16200, Oropetium_20150105_16201, Oropetium_20150105_16206, Oropetium_20150105_16207, Oropetium_20150105_16208, Oropetium_20150105_16222, Oropetium_20150105_16227, Oropetium_20150105_16232, Oropetium_20150105_16242, Oropetium_20150105_16263, Oropetium_20150105_16274, Oropetium_20150105_16275, Oropetium_20150105_16277, Oropetium_20150105_16285, Oropetium_20150105_16297, Oropetium_20150105_16299, Oropetium_20150105_16304, Oropetium_20150105_16326, Oropetium_20150105_16339, Oropetium_20150105_16340,
Oropetium_20150105_16344, Oropetium_20150105_16349, Oropetium_20150105_16351, Oropetium_20150105_16357, Oropetium_20150105_16359, Oropetium_20150105_16364, Oropetium_20150105_16366, Oropetium_20150105_16371, Oropetium_20150105_16373, Oropetium_20150105_16374, Oropetium_20150105_16376, Oropetium_20150105_16378, Oropetium_20150105_16381, Oropetium_20150105_16384, Oropetium_20150105_16386, Oropetium_20150105_16394, Oropetium_20150105_16396, Oropetium_20150105_16397, Oropetium_20150105_16399, Oropetium_20150105_16401, Oropetium_20150105_16412, Oropetium_20150105_16413, Oropetium_20150105_16414, Oropetium_20150105_16419, Oropetium_20150105_16420,
Oropetium_20150105_16424, Oropetium_20150105_16429, Oropetium_20150105_16430, Oropetium_20150105_16431, Oropetium_20150105_16432, Oropetium_20150105_16433, Oropetium_20150105_16441, Oropetium_20150105_16447, Oropetium_20150105_16449, Oropetium_20150105_16451, Oropetium_20150105_16463, Oropetium_20150105_16465, Oropetium_20150105_16469, Oropetium_20150105_16471, Oropetium_20150105_16472, Oropetium_20150105_16478, Oropetium_20150105_16500, Oropetium_20150105_16503, Oropetium_20150105_16505, Oropetium_20150105_16510, Oropetium_20150105_16514, Oropetium_20150105_16523, Oropetium_20150105_16530, Oropetium_20150105_16535, Oropetium_20150105_16537,
Oropetium_20150105_16543, Oropetium_20150105_16551, Oropetium_20150105_16558, Oropetium_20150105_16563, Oropetium_20150105_16567, Oropetium_20150105_16575, Oropetium_20150105_16576, Oropetium_20150105_16598, Oropetium_20150105_16603, Oropetium_20150105_16605, Oropetium_20150105_16608, Oropetium_20150105_16634, Oropetium_20150105_16638, Oropetium_20150105_16645, Oropetium_20150105_16647, Oropetium_20150105_16654, Oropetium_20150105_16661, Oropetium_20150105_16663, Oropetium_20150105_16668, Oropetium_20150105_16669, Oropetium_20150105_16675, Oropetium_20150105_16680, Oropetium_20150105_16686, Oropetium_20150105_16702, Oropetium_20150105_16704,
Oropetium_20150105_16757, Oropetium_20150105_16763, Oropetium_20150105_16766, Oropetium_20150105_16775, Oropetium_20150105_16778, Oropetium_20150105_16780, Oropetium_20150105_16794, Oropetium_20150105_16795, Oropetium_20150105_16806, Oropetium_20150105_16826, Oropetium_20150105_16827, Oropetium_20150105_16829, Oropetium_20150105_16834, Oropetium_20150105_16835, Oropetium_20150105_16840, Oropetium_20150105_16844, Oropetium_20150105_16859, Oropetium_20150105_16860, Oropetium_20150105_16861, Oropetium_20150105_16862, Oropetium_20150105_16868, Oropetium_20150105_16870, Oropetium_20150105_16876, Oropetium_20150105_16878, Oropetium_20150105_16897,
Oropetium_20150105_16905, Oropetium_20150105_16906, Oropetium_20150105_16908, Oropetium_20150105_16917, Oropetium_20150105_16920, Oropetium_20150105_16932, Oropetium_20150105_16934, Oropetium_20150105_16964, Oropetium_20150105_16968, Oropetium_20150105_16972, Oropetium_20150105_16975, Oropetium_20150105_16976, Oropetium_20150105_16982, Oropetium_20150105_16985, Oropetium_20150105_16987, Oropetium_20150105_17006, Oropetium_20150105_17012, Oropetium_20150105_17015, Oropetium_20150105_17017, Oropetium_20150105_17023, Oropetium_20150105_17024, Oropetium_20150105_17037, Oropetium_20150105_17054, Oropetium_20150105_17064, Oropetium_20150105_17068,
Oropetium_20150105_17073, Oropetium_20150105_17074, Oropetium_20150105_17083, Oropetium_20150105_17086, Oropetium_20150105_17088, Oropetium_20150105_17089, Oropetium_20150105_17090, Oropetium_20150105_17092, Oropetium_20150105_17098, Oropetium_20150105_17108, Oropetium_20150105_17110, Oropetium_20150105_17129, Oropetium_20150105_17136, Oropetium_20150105_17137, Oropetium_20150105_17141, Oropetium_20150105_17146, Oropetium_20150105_17169, Oropetium_20150105_17176, Oropetium_20150105_17178, Oropetium_20150105_17186, Oropetium_20150105_17187, Oropetium_20150105_17200, Oropetium_20150105_17204, Oropetium_20150105_17216, Oropetium_20150105_17217,
Oropetium_20150105_17227, Oropetium_20150105_17243, Oropetium_20150105_17257, Oropetium_20150105_17259, Oropetium_20150105_17273, Oropetium_20150105_17300, Oropetium_20150105_17301, Oropetium_20150105_17304, Oropetium_20150105_17310, Oropetium_20150105_17330, Oropetium_20150105_17336, Oropetium_20150105_17351, Oropetium_20150105_17376, Oropetium_20150105_17377, Oropetium_20150105_17397, Oropetium_20150105_17399, Oropetium_20150105_17403, Oropetium_20150105_17410, Oropetium_20150105_17417, Oropetium_20150105_17422, Oropetium_20150105_17460, Oropetium_20150105_17461, Oropetium_20150105_17465, Oropetium_20150105_17469, Oropetium_20150105_17475,
Oropetium_20150105_17484, Oropetium_20150105_17485, Oropetium_20150105_17493, Oropetium_20150105_17495, Oropetium_20150105_17519, Oropetium_20150105_17531, Oropetium_20150105_17539, Oropetium_20150105_17540, Oropetium_20150105_17543, Oropetium_20150105_17547, Oropetium_20150105_17572, Oropetium_20150105_17579, Oropetium_20150105_17582, Oropetium_20150105_17594, Oropetium_20150105_17601, Oropetium_20150105_17604, Oropetium_20150105_17607, Oropetium_20150105_17608, Oropetium_20150105_17614, Oropetium_20150105_17628, Oropetium_20150105_17634, Oropetium_20150105_17640, Oropetium_20150105_17648, Oropetium_20150105_17656, Oropetium_20150105_17660,
Oropetium_20150105_17661, Oropetium_20150105_17664, Oropetium_20150105_17707, Oropetium_20150105_17722, Oropetium_20150105_17729, Oropetium_20150105_17730, Oropetium_20150105_17732, Oropetium_20150105_17734, Oropetium_20150105_17744, Oropetium_20150105_17748, Oropetium_20150105_17751, Oropetium_20150105_17752, Oropetium_20150105_17753, Oropetium_20150105_17756, Oropetium_20150105_17757, Oropetium_20150105_17764, Oropetium_20150105_17772, Oropetium_20150105_17778, Oropetium_20150105_17781, Oropetium_20150105_17782, Oropetium_20150105_17784, Oropetium_20150105_17791, Oropetium_20150105_17804, Oropetium_20150105_17812, Oropetium_20150105_17826,
Oropetium_20150105_17827, Oropetium_20150105_17834, Oropetium_20150105_17835, Oropetium_20150105_17856, Oropetium_20150105_17857, Oropetium_20150105_17862, Oropetium_20150105_17878, Oropetium_20150105_17886, Oropetium_20150105_17890, Oropetium_20150105_17893, Oropetium_20150105_17901, Oropetium_20150105_17902, Oropetium_20150105_17903, Oropetium_20150105_17904, Oropetium_20150105_17924, Oropetium_20150105_17944, Oropetium_20150105_17951, Oropetium_20150105_17952, Oropetium_20150105_17954, Oropetium_20150105_17963, Oropetium_20150105_17970, Oropetium_20150105_17971, Oropetium_20150105_17984, Oropetium_20150105_17997, Oropetium_20150105_18006,
Oropetium_20150105_18011, Oropetium_20150105_18015, Oropetium_20150105_18062, Oropetium_20150105_18065, Oropetium_20150105_18085, Oropetium_20150105_18109, Oropetium_20150105_18118, Oropetium_20150105_18130, Oropetium_20150105_18139, Oropetium_20150105_18143, Oropetium_20150105_18147, Oropetium_20150105_18152, Oropetium_20150105_18155, Oropetium_20150105_18159, Oropetium_20150105_18164, Oropetium_20150105_18171, Oropetium_20150105_18175, Oropetium_20150105_18183, Oropetium_20150105_18184, Oropetium_20150105_18207, Oropetium_20150105_18213, Oropetium_20150105_18221, Oropetium_20150105_18228, Oropetium_20150105_18232, Oropetium_20150105_18251,
Oropetium_20150105_18252, Oropetium_20150105_18256, Oropetium_20150105_18277, Oropetium_20150105_18279, Oropetium_20150105_18287, Oropetium_20150105_18288, Oropetium_20150105_18291, Oropetium_20150105_18316, Oropetium_20150105_18325, Oropetium_20150105_18328, Oropetium_20150105_18329, Oropetium_20150105_18338, Oropetium_20150105_18340, Oropetium_20150105_18350, Oropetium_20150105_18359, Oropetium_20150105_18364, Oropetium_20150105_18368, Oropetium_20150105_18373, Oropetium_20150105_18379, Oropetium_20150105_18391, Oropetium_20150105_18398, Oropetium_20150105_18403, Oropetium_20150105_18411, Oropetium_20150105_18429, Oropetium_20150105_18438,
Oropetium_20150105_18441, Oropetium_20150105_18444, Oropetium_20150105_18451, Oropetium_20150105_18452, Oropetium_20150105_18462, Oropetium_20150105_18468, Oropetium_20150105_18494, Oropetium_20150105_18499, Oropetium_20150105_18505, Oropetium_20150105_18521, Oropetium_20150105_18526, Oropetium_20150105_18527, Oropetium_20150105_18532, Oropetium_20150105_18536, Oropetium_20150105_18564, Oropetium_20150105_18571, Oropetium_20150105_18572, Oropetium_20150105_18576, Oropetium_20150105_18581, Oropetium_20150105_18591, Oropetium_20150105_18602, Oropetium_20150105_18609, Oropetium_20150105_18616, Oropetium_20150105_18629, Oropetium_20150105_18634,
Oropetium_20150105_18639, Oropetium_20150105_18644, Oropetium_20150105_18665, Oropetium_20150105_18668, Oropetium_20150105_18669, Oropetium_20150105_18687, Oropetium_20150105_18689, Oropetium_20150105_18690, Oropetium_20150105_18709, Oropetium_20150105_18741, Oropetium_20150105_18746, Oropetium_20150105_18766, Oropetium_20150105_18771, Oropetium_20150105_18776, Oropetium_20150105_18779, Oropetium_20150105_18781, Oropetium_20150105_18795, Oropetium_20150105_18799, Oropetium_20150105_18803, Oropetium_20150105_18820, Oropetium_20150105_18826, Oropetium_20150105_18830, Oropetium_20150105_18840, Oropetium_20150105_18844, Oropetium_20150105_18851,
Oropetium_20150105_18859, Oropetium_20150105_18863, Oropetium_20150105_18864, Oropetium_20150105_18883, Oropetium_20150105_18884, Oropetium_20150105_18910, Oropetium_20150105_18927, Oropetium_20150105_18930, Oropetium_20150105_18936, Oropetium_20150105_18942, Oropetium_20150105_18950, Oropetium_20150105_18968, Oropetium_20150105_18972, Oropetium_20150105_18982, Oropetium_20150105_18986, Oropetium_20150105_18989, Oropetium_20150105_18995, Oropetium_20150105_18998, Oropetium_20150105_19007, Oropetium_20150105_19022, Oropetium_20150105_19040, Oropetium_20150105_19042, Oropetium_20150105_19062, Oropetium_20150105_19065, Oropetium_20150105_19069,
Oropetium_20150105_19072, Oropetium_20150105_19077, Oropetium_20150105_19080, Oropetium_20150105_19081, Oropetium_20150105_19086, Oropetium_20150105_19088, Oropetium_20150105_19092, Oropetium_20150105_19094, Oropetium_20150105_19095, Oropetium_20150105_19106, Oropetium_20150105_19117, Oropetium_20150105_19135, Oropetium_20150105_19139, Oropetium_20150105_19142, Oropetium_20150105_19157, Oropetium_20150105_19168, Oropetium_20150105_19175, Oropetium_20150105_19177, Oropetium_20150105_19182, Oropetium_20150105_19185, Oropetium_20150105_19196, Oropetium_20150105_19205, Oropetium_20150105_19208, Oropetium_20150105_19210, Oropetium_20150105_19212,
Oropetium_20150105_19236, Oropetium_20150105_19238, Oropetium_20150105_19240, Oropetium_20150105_19251, Oropetium_20150105_19255, Oropetium_20150105_19262, Oropetium_20150105_19264, Oropetium_20150105_19269, Oropetium_20150105_19287, Oropetium_20150105_19294, Oropetium_20150105_19310, Oropetium_20150105_19314, Oropetium_20150105_19326, Oropetium_20150105_19330, Oropetium_20150105_19332, Oropetium_20150105_19351, Oropetium_20150105_19358, Oropetium_20150105_19377, Oropetium_20150105_19381, Oropetium_20150105_19387, Oropetium_20150105_19392, Oropetium_20150105_19395, Oropetium_20150105_19396, Oropetium_20150105_19401, Oropetium_20150105_19406,
Oropetium_20150105_19426, Oropetium_20150105_19430, Oropetium_20150105_19445, Oropetium_20150105_19460, Oropetium_20150105_19475, Oropetium_20150105_19478, Oropetium_20150105_19483, Oropetium_20150105_19492, Oropetium_20150105_19498, Oropetium_20150105_19500, Oropetium_20150105_19506, Oropetium_20150105_19508, Oropetium_20150105_19515, Oropetium_20150105_19527, Oropetium_20150105_19543, Oropetium_20150105_19556, Oropetium_20150105_19565, Oropetium_20150105_19590, Oropetium_20150105_19598, Oropetium_20150105_19603, Oropetium_20150105_19606, Oropetium_20150105_19614, Oropetium_20150105_19619, Oropetium_20150105_19639, Oropetium_20150105_19642,
Oropetium_20150105_19647, Oropetium_20150105_19648, Oropetium_20150105_19649, Oropetium_20150105_19651, Oropetium_20150105_19662, Oropetium_20150105_19666, Oropetium_20150105_19679, Oropetium_20150105_19680, Oropetium_20150105_19688, Oropetium_20150105_19692, Oropetium_20150105_19701, Oropetium_20150105_19705, Oropetium_20150105_19715, Oropetium_20150105_19718, Oropetium_20150105_19755, Oropetium_20150105_19758, Oropetium_20150105_19764, Oropetium_20150105_19782, Oropetium_20150105_19783, Oropetium_20150105_19791, Oropetium_20150105_19795, Oropetium_20150105_19797, Oropetium_20150105_19798, Oropetium_20150105_19805, Oropetium_20150105_19807,
Oropetium_20150105_19809, Oropetium_20150105_19823, Oropetium_20150105_19827, Oropetium_20150105_19834, Oropetium_20150105_19837, Oropetium_20150105_19845, Oropetium_20150105_19846, Oropetium_20150105_19849, Oropetium_20150105_19851, Oropetium_20150105_19852, Oropetium_20150105_19853, Oropetium_20150105_19878, Oropetium_20150105_19884, Oropetium_20150105_19885, Oropetium_20150105_19890, Oropetium_20150105_19891, Oropetium_20150105_19895, Oropetium_20150105_19910, Oropetium_20150105_19916, Oropetium_20150105_19919, Oropetium_20150105_19962, Oropetium_20150105_19965, Oropetium_20150105_19967, Oropetium_20150105_19968, Oropetium_20150105_19970,
Oropetium_20150105_19980, Oropetium_20150105_19981, Oropetium_20150105_19983, Oropetium_20150105_19999, Oropetium_20150105_20000, Oropetium_20150105_20002, Oropetium_20150105_20006, Oropetium_20150105_20007, Oropetium_20150105_20012, Oropetium_20150105_20026, Oropetium_20150105_20034, Oropetium_20150105_20035, Oropetium_20150105_20061, Oropetium_20150105_20066, Oropetium_20150105_20085, Oropetium_20150105_20115, Oropetium_20150105_20124, Oropetium_20150105_20125, Oropetium_20150105_20127, Oropetium_20150105_20133, Oropetium_20150105_20138, Oropetium_20150105_20140, Oropetium_20150105_20147, Oropetium_20150105_20153, Oropetium_20150105_20155,
Oropetium_20150105_20164, Oropetium_20150105_20174, Oropetium_20150105_20192, Oropetium_20150105_20193, Oropetium_20150105_20203, Oropetium_20150105_20207, Oropetium_20150105_20208, Oropetium_20150105_20214, Oropetium_20150105_20217, Oropetium_20150105_20218, Oropetium_20150105_20219, Oropetium_20150105_20236, Oropetium_20150105_20237, Oropetium_20150105_20239, Oropetium_20150105_20246, Oropetium_20150105_20263, Oropetium_20150105_20284, Oropetium_20150105_20287, Oropetium_20150105_20289, Oropetium_20150105_20293, Oropetium_20150105_20299, Oropetium_20150105_20309, Oropetium_20150105_20314, Oropetium_20150105_20336, Oropetium_20150105_20340,
Oropetium_20150105_20355, Oropetium_20150105_20367, Oropetium_20150105_20372, Oropetium_20150105_20374, Oropetium_20150105_20380, Oropetium_20150105_20383, Oropetium_20150105_20395, Oropetium_20150105_20397, Oropetium_20150105_20398, Oropetium_20150105_20434, Oropetium_20150105_20439, Oropetium_20150105_20453, Oropetium_20150105_20456, Oropetium_20150105_20459, Oropetium_20150105_20463, Oropetium_20150105_20465, Oropetium_20150105_20470, Oropetium_20150105_20475, Oropetium_20150105_20478, Oropetium_20150105_20490, Oropetium_20150105_20512, Oropetium_20150105_20520, Oropetium_20150105_20523, Oropetium_20150105_20525, Oropetium_20150105_20540,
Oropetium_20150105_20541, Oropetium_20150105_20542, Oropetium_20150105_20544, Oropetium_20150105_20564, Oropetium_20150105_20619, Oropetium_20150105_20621, Oropetium_20150105_20623, Oropetium_20150105_20625, Oropetium_20150105_20630, Oropetium_20150105_20635, Oropetium_20150105_20648, Oropetium_20150105_20666, Oropetium_20150105_20670, Oropetium_20150105_20672, Oropetium_20150105_20685, Oropetium_20150105_20686, Oropetium_20150105_20714, Oropetium_20150105_20730, Oropetium_20150105_20736, Oropetium_20150105_20740, Oropetium_20150105_20751, Oropetium_20150105_20763, Oropetium_20150105_20764, Oropetium_20150105_20769, Oropetium_20150105_20778,
Oropetium_20150105_20779, Oropetium_20150105_20790, Oropetium_20150105_20792, Oropetium_20150105_20798, Oropetium_20150105_20808, Oropetium_20150105_20814, Oropetium_20150105_20830, Oropetium_20150105_20839, Oropetium_20150105_20840, Oropetium_20150105_20841, Oropetium_20150105_20844, Oropetium_20150105_20848, Oropetium_20150105_20851, Oropetium_20150105_20896, Oropetium_20150105_20900, Oropetium_20150105_20914, Oropetium_20150105_20924, Oropetium_20150105_20932, Oropetium_20150105_20953, Oropetium_20150105_20959, Oropetium_20150105_20962, Oropetium_20150105_20970, Oropetium_20150105_20977, Oropetium_20150105_20988, Oropetium_20150105_20991,
Oropetium_20150105_20994, Oropetium_20150105_20995, Oropetium_20150105_21002, Oropetium_20150105_21004, Oropetium_20150105_21018, Oropetium_20150105_21025, Oropetium_20150105_21027, Oropetium_20150105_21032, Oropetium_20150105_21035, Oropetium_20150105_21044, Oropetium_20150105_21052, Oropetium_20150105_21055, Oropetium_20150105_21072, Oropetium_20150105_21073, Oropetium_20150105_21086, Oropetium_20150105_21095, Oropetium_20150105_21096, Oropetium_20150105_21098, Oropetium_20150105_21108, Oropetium_20150105_21115, Oropetium_20150105_21124, Oropetium_20150105_21126, Oropetium_20150105_21131, Oropetium_20150105_21138, Oropetium_20150105_21140,
Oropetium_20150105_21151, Oropetium_20150105_21155, Oropetium_20150105_21165, Oropetium_20150105_21190, Oropetium_20150105_21194, Oropetium_20150105_21203, Oropetium_20150105_21206, Oropetium_20150105_21234, Oropetium_20150105_21242, Oropetium_20150105_21245, Oropetium_20150105_21246, Oropetium_20150105_21247, Oropetium_20150105_21249, Oropetium_20150105_21257, Oropetium_20150105_21262, Oropetium_20150105_21264, Oropetium_20150105_21270, Oropetium_20150105_21271, Oropetium_20150105_21277, Oropetium_20150105_21286, Oropetium_20150105_21293, Oropetium_20150105_21306, Oropetium_20150105_21309, Oropetium_20150105_21310, Oropetium_20150105_21320,
Oropetium_20150105_21323, Oropetium_20150105_21324, Oropetium_20150105_21328, Oropetium_20150105_21329, Oropetium_20150105_21331, Oropetium_20150105_21336, Oropetium_20150105_21337, Oropetium_20150105_21343, Oropetium_20150105_21348, Oropetium_20150105_21354, Oropetium_20150105_21361, Oropetium_20150105_21362, Oropetium_20150105_21364, Oropetium_20150105_21383, Oropetium_20150105_21384, Oropetium_20150105_21398, Oropetium_20150105_21399, Oropetium_20150105_21402, Oropetium_20150105_21407, Oropetium_20150105_21409, Oropetium_20150105_21416, Oropetium_20150105_21424, Oropetium_20150105_21427, Oropetium_20150105_21434, Oropetium_20150105_21438,
Oropetium_20150105_21448, Oropetium_20150105_21455, Oropetium_20150105_21462, Oropetium_20150105_21466, Oropetium_20150105_21470, Oropetium_20150105_21474, Oropetium_20150105_21483, Oropetium_20150105_21492, Oropetium_20150105_21493, Oropetium_20150105_21499, Oropetium_20150105_21507, Oropetium_20150105_21510, Oropetium_20150105_21526, Oropetium_20150105_21532, Oropetium_20150105_21542, Oropetium_20150105_21570, Oropetium_20150105_21578, Oropetium_20150105_21580, Oropetium_20150105_21586, Oropetium_20150105_21587, Oropetium_20150105_21590, Oropetium_20150105_21599, Oropetium_20150105_21603, Oropetium_20150105_21606, Oropetium_20150105_21619,
Oropetium_20150105_21623, Oropetium_20150105_21624, Oropetium_20150105_21637, Oropetium_20150105_21639, Oropetium_20150105_21646, Oropetium_20150105_21647, Oropetium_20150105_21661, Oropetium_20150105_21674, Oropetium_20150105_21682, Oropetium_20150105_21710, Oropetium_20150105_21747, Oropetium_20150105_21755, Oropetium_20150105_21762, Oropetium_20150105_21787, Oropetium_20150105_21792, Oropetium_20150105_21806, Oropetium_20150105_21809, Oropetium_20150105_21818, Oropetium_20150105_21822, Oropetium_20150105_21827, Oropetium_20150105_21834, Oropetium_20150105_21847, Oropetium_20150105_21850, Oropetium_20150105_21854, Oropetium_20150105_21855
